Biotin biosynthesis in Brevundimonas viscosa

Class: Cofactor biosynthesis. Proteins placed by automatic annotation (unreviewed entries).

Sub-pathway: biotin from 7,8-diaminononanoate
Step 2 of 2: biotin synthase (EC 2.8.1.6). Genes: bioB (SAMN05192570_0778, A0A1I6P2P7)
  (4R,5S)-dethiobiotin + (sulfur carrier)-SH + 2 reduced [2Fe-2S]-[ferredoxin] + 2 S-adenosyl-L-methionine = (sulfur carrier)-H + biotin + 2 5'-deoxyadenosine + 2 L-methionine + 2 oxidized [2Fe-2S]-[ferredoxin] [RHEA:22060]
